Acetyl-CoA biosynthesis in Gordonia lacunae

Class: Metabolic intermediate biosynthesis. Proteins placed by automatic annotation (unreviewed entries).

Sub-pathway: acetyl-CoA from acetate
Step 1 of 2: acetate kinase (EC 2.7.2.1). Genes: ackA (CA982_05015, A0A243QEN8)
  acetate + ATP = acetyl phosphate + ADP [RHEA:11352]
Step 2 of 2: phosphate acetyltransferase (EC 2.3.1.8). Genes: CA982_05020 (A0A243QFA7)
  acetyl-CoA + phosphate = acetyl phosphate + CoA [RHEA:19521]
